Organism: Cricetibacter osteomyelitidis. Proteins placed by automatic annotation (unreviewed entries).

Sub-pathway: isopentenyl diphosphate from 1-deoxy-D-xylulose 5-phosphate
Step 1 of 6: 1-deoxy-D-xylulose-5-phosphate reductoisomerase (EC 1.1.1.267). Genes: dxr (EDC44_11223, A0A4R2T2D2)
  2-C-methyl-D-erythritol 4-phosphate + NADP(+) = 1-deoxy-D-xylulose 5-phosphate + NADPH + H(+) [RHEA:13717]
Step 2 of 6: 2-C-methyl-D-erythritol 4-phosphate cytidylyltransferase (EC 2.7.7.60). Genes: ispD (EDC44_11320, A0A4R2SZB9)
  2-C-methyl-D-erythritol 4-phosphate + CTP + H(+) = 4-CDP-2-C-methyl-D-erythritol + diphosphate [RHEA:13429]
Step 3 of 6: 4-(cytidine 5'-diphospho)-2-C-methyl-D-erythritol kinase (EC 2.7.1.148). Genes: ispE (EDC44_101197, A0A4R2T4A0)
  4-CDP-2-C-methyl-D-erythritol + ATP = 4-CDP-2-C-methyl-D-erythritol 2-phosphate + ADP + H(+) [RHEA:18437]
Step 4 of 6: 2-C-methyl-D-erythritol 2,4-cyclodiphosphate synthase (EC 4.6.1.12). Genes: ispF (EDC44_11321, A0A4R2T198)
  4-CDP-2-C-methyl-D-erythritol 2-phosphate = 2-C-methyl-D-erythritol 2,4-cyclic diphosphate + CMP [RHEA:23864]
Step 5 of 6: (E)-4-hydroxy-3-methylbut-2-enyl-diphosphate synthase (flavodoxin) (EC 1.17.7.3). Genes: ispG (EDC44_1197, A0A4R2SSU9)
  (2E)-4-hydroxy-3-methylbut-2-enyl diphosphate + oxidized [flavodoxin] + H2O + 2 H(+) = 2-C-methyl-D-erythritol 2,4-cyclic diphosphate + reduced [flavodoxin] [RHEA:43604]
Step 6 of 6: 4-hydroxy-3-methylbut-2-enyl diphosphate reductase (EC 1.17.7.4). Genes: ispH (EDC44_1322, A0A4R2T8P2)
  dimethylallyl diphosphate + 2 oxidized [2Fe-2S]-[ferredoxin] + H2O = (2E)-4-hydroxy-3-methylbut-2-enyl diphosphate + 2 reduced [2Fe-2S]-[ferredoxin] + 2 H(+) [RHEA:24825]
  isopentenyl diphosphate + 2 oxidized [2Fe-2S]-[ferredoxin] + H2O = (2E)-4-hydroxy-3-methylbut-2-enyl diphosphate + 2 reduced [2Fe-2S]-[ferredoxin] + 2 H(+) [RHEA:24488]

Pathway: isopentenyl diphosphate biosynthesis via DXP pathway (isoprenoid biosynthesis) in Cricetibacter osteomyelitidis.
